Organism: Lonicera japonica
Source: MapMan bin assignment (PLAZA 5.0)

Hydrolase (1):
Lj5A559T31

MapMan bin: Phytohormone action > auxin > biosynthesis > indole-3-acetamide (IAM) pathway
Identifier: 11.2.1.2
Parent bin: Phytohormone action > auxin > biosynthesis
Child terms with annotated genes: Phytohormone action > auxin > biosynthesis > indole-3-acetamide (IAM) pathway > indole-3-acetamide hydrolase (1)
